Murein Biosynthesis in Indibacter alkaliphilus LW1
Subsystem of EMBL GEMs Indibacter alkaliphilus LW1, a genome-scale metabolic model of Indibacter alkaliphilus LW1. It holds 13 reactions and 6 genes.
The model file names no subsystems; reactions are grouped by the subsystem or pathway that their identifiers have in BiGG, VMH, KEGG or MetaCyc, so a group may be only a fragment of its pathway.

reaction | equation | compartment | EC | gene rule | PMID
ACNPLYS: N-Acetylneuraminate pyruvate-lyase | N-Acetyl-D-mannosamine + H2O + Phosphoenolpyruvate -> N-Acetylneuraminate + Phosphate | cytosol | 2.5.1.56 | WP_009033430.1 | -
MDDCP5pp: Murein D,D-carboxypeptidase (murein5p3p) (periplasm) | H2O + Two linked disacharide pentapeptide and tripeptide murein units (uncrosslinked, middle of chain) -> D-Alanine + Two linked disacharide tetrapeptide and tripeptide murein units (uncrosslinked, middle of chain) | periplasm | 3.4.16.4 | WP_009035547.1 | -
MLDCP2Bpp: Murein L,D-carboxypeptidase (murein4p3p) (periplasm) | H2O + Two linked disacharide tetrapeptide and tripeptide murein units (uncrosslinked, middle of chain) -> D-Alanine + Two linked disacharide tripeptide murein units (uncrosslinked, middle of chain) | periplasm | 3.4.17.13 | - | -
MPTG: Murein polymerizing transglycosylase | 2 Undecaprenyl-diphospho-N-acetylmuramoyl-(N-acetylglucosamine)-L-ala-D-glu-meso-2,6-diaminopimeloyl-D-ala-D-ala [cytosol] -> 2 H+ [cytosol] + 2 Undecaprenyl diphosphate [cytosol] + Two linked disacharide pentapeptide murein units (uncrosslinked, middle of chain) [periplasm] | several | - | WP_009032925.1 or WP_009034248.1 | -
MCTP1App: Murein crosslinking transpeptidase 1A:(A2pm->D-ala) (periplasm) | Two linked disacharide pentapeptide murein units (uncrosslinked, middle of chain) -> D-Alanine + Two disacharide linked murein units, pentapeptide crosslinked tetrapeptide (A2pm->D-ala) (middle of chain) | periplasm | - | WP_009033059.1 | -
MDDCP1pp: Murein D,D-carboxypeptidase (murein5px4p) (periplasm) | H2O + Two disacharide linked murein units, pentapeptide crosslinked tetrapeptide (A2pm->D-ala) (middle of chain) -> D-Alanine + Two disacharide linked murein units, tetrapeptide corsslinked tetrapeptide (A2pm->D-ala) (middle of chain) | periplasm | 3.4.16.4 | WP_009035547.1 | -
MCTP1Bpp: Murein crosslinking transpeptidase 1B:(A2pm->A2pm) (periplasm) | Two linked disacharide pentapeptide murein units (uncrosslinked, middle of chain) -> D-Alanyl-D-alanine + Two disacharide linked murein units, pentapeptide corsslinked tripeptide (A2pm->A2pm) (middle of chain) | periplasm | - | WP_009033059.1 | -
MDDCP3pp: Murein D,D-carboxypeptidase (murein5p5p) (periplasm) | H2O + Two linked disacharide pentapeptide murein units (uncrosslinked, middle of chain) -> D-Alanine + Two linked disacharide pentapeptide and tetrapeptide murein units (uncrosslinked, middle of chain) | periplasm | 3.4.16.4 | WP_009035547.1 | -
MDDCP4pp: Murein D,D-carboxypeptidase (murein5p4p) (periplasm) | H2O + Two linked disacharide pentapeptide and tetrapeptide murein units (uncrosslinked, middle of chain) -> D-Alanine + Two linked disacharide tetrapeptide murein units (uncrosslinked, middle of chain) | periplasm | 3.4.16.4 | WP_009035547.1 | -
MLDCP1Bpp: Murein L,D-carboxypeptidase (murein4p4p) (periplasm) | H2O + Two linked disacharide tetrapeptide murein units (uncrosslinked, middle of chain) -> D-Alanine + Two linked disacharide tetrapeptide and tripeptide murein units (uncrosslinked, middle of chain) | periplasm | 3.4.17.13 | - | -
MPTG2: Murein polymerizing transglycosylase 2 (three linked units) | Undecaprenyl-diphospho-N-acetylmuramoyl-(N-acetylglucosamine)-L-ala-D-glu-meso-2,6-diaminopimeloyl-D-ala-D-ala [cytosol] + Two linked disacharide pentapeptide murein units (uncrosslinked, middle of chain) [periplasm] -> H+ [cytosol] + Undecaprenyl diphosphate [cytosol] + Three linked disacharide pentapeptide murein units (uncrosslinked, middle of chain) [periplasm] | several | - | WP_009034905.1 | -
MCTP2App: Murein crosslinking transpeptidase 1A:(A2pm->D-ala) (periplasm) | Three linked disacharide pentapeptide murein units (uncrosslinked, middle of chain) -> 2 D-Alanine + Three disacharide linked murein units (pentapeptide crosslinked tetrapeptide (A2pm->D-ala) tetrapeptide corsslinked tetrapeptide (A2pm->D-ala)) (middle of chain) | periplasm | - | WP_009033059.1 | -
MDDCP2pp: Murein D,D-carboxypeptidase (murein5px4px4p) (periplasm) | H2O + Three disacharide linked murein units (pentapeptide crosslinked tetrapeptide (A2pm->D-ala) tetrapeptide corsslinked tetrapeptide (A2pm->D-ala)) (middle of chain) -> D-Alanine + Three disacharide linked murein units (tetrapeptide crosslinked tetrapeptide (A2pm->D-ala) & tetrapeptide corsslinked tetrapeptide (A2pm->D-ala)) (middle of chain) | periplasm | 3.4.16.4 | WP_009035547.1 | -